Organism: Flavobacterium gillisiae. Proteins placed by automatic annotation (unreviewed entries).

Member: tRNA-guanosine(34) preQ1 transglycosylase (EC 2.4.2.29). Genes: tgt (SAMN05443667_113144, A0A1H4FIA9)
  7-aminomethyl-7-carbaguanine + guanosine(34) in tRNA = 7-aminomethyl-7-carbaguanosine(34) in tRNA + guanine [RHEA:24104]
Member: S-adenosylmethionine:tRNA ribosyltransferase-isomerase (EC 2.4.99.17). Genes: queA (SAMN05443667_10625, A0A1H4CGP8)
  7-aminomethyl-7-carbaguanosine(34) in tRNA + S-adenosyl-L-methionine = epoxyqueuosine(34) in tRNA + adenine + L-methionine + 2 H(+) [RHEA:32155]

Pathway: tRNA-queuosine biosynthesis (trna modification) in Flavobacterium gillisiae.
